Pathway: Propanoate metabolism - Pseudomonas monteilii SB3078
KEGG pathway pmon00640
Organism: Pseudomonas monteilii SB3078 (Prokaryotes > Bacteria > other Gammaproteobacteria > Pseudomonas)
Genes are placed on KEGG's reference pathway by orthology. The organism may not use every step.
Class: Metabolism > Carbohydrate metabolism

[Methylcitrate cycle (module M00982, complete in this genome)]
(1) Oxaloacetate + Propanoyl-CoA <=> 2-Methylcitrate. 2-Methylcitrate + CoA <=> Propanoyl-CoA + Oxaloacetate + H2O (R00931, EC 2.3.3.5). Catalysed by 2-methylcitrate synthase: X969_07545.
(2) 2-Methylcitrate => 2-Methyl-trans-aconitate. 2-Methylcitrate <=> 2-Methyl-trans-aconitate + H2O (R11263, EC 4.2.1.117). Catalysed by 2-methylcitrate dehydratase (2-methyl-trans-aconitate forming): X969_07550.
(3) 2-Methyl-trans-aconitate <=> (Z)-But-2-ene-1,2,3-tricarboxylate (R11264, EC 5.3.3.-). Catalysed by 2-methylaconitate isomerase: X969_07555.
Alternative to steps 2-3: 2-Methylcitrate => (Z)-But-2-ene-1,2,3-tricarboxylate. 2-Methylcitrate <=> (Z)-But-2-ene-1,2,3-tricarboxylate + H2O (R04424, EC 4.2.1.79). Catalysed by 2-methylcitrate dehydratase: prpD (X969_07560).
(4) (Z)-But-2-ene-1,2,3-tricarboxylate <=> (2S,3R)-3-Hydroxybutane-1,2,3-tricarboxylate. (2S,3R)-3-Hydroxybutane-1,2,3-tricarboxylate <=> (Z)-But-2-ene-1,2,3-tricarboxylate + H2O (R04425, EC 4.2.1.99). Catalysed by aconitate hydratase 2 / 2-methylisocitrate dehydratase: X969_07565.
(5) (2S,3R)-3-Hydroxybutane-1,2,3-tricarboxylate <=> Succinate. (2S,3R)-3-Hydroxybutane-1,2,3-tricarboxylate <=> Pyruvate + Succinate (R00409, EC 4.1.3.30). Catalysed by methylisocitrate lyase: prpB (X969_07540).
(6) Succinate => Fumarate. Quinone + Succinate <=> Hydroquinone + Fumarate (R02164, EC 1.3.5.1). Catalysed by succinate dehydrogenase flavoprotein subunit: sdhA (X969_17175); succinate dehydrogenase iron-sulfur subunit: sdhB (X969_17170); succinate dehydrogenase cytochrome b subunit: X969_17185; succinate dehydrogenase membrane anchor subunit: X969_17180.
(7) Fumarate => (S)-Malate. (S)-Malate <=> Fumarate + H2O (R01082, EC 4.2.1.2). Catalysed by fumarate hydratase, class I: X969_21145; fumarate hydratase, class II: X969_03110, fumC (X969_04905).
(8) (S)-Malate => Oxaloacetate. (S)-Malate + NAD+ <=> Oxaloacetate + NADH + H+ (R00342, EC 1.1.1.37). Catalysed by malate dehydrogenase: X969_01685. Alternatively: (S)-Malate + Quinone <=> Oxaloacetate + Hydroquinone (R00361, EC 1.1.5.4). Catalysed by malate dehydrogenase (quinone): X969_02270, X969_06480, X969_07415, X969_14330, X969_19395.

[Further reactions]
Propanoyl-CoA <=> Propenoyl-CoA. Electron-transferring flavoprotein + Propanoyl-CoA <=> Reduced electron-transferring flavoprotein + Propenoyl-CoA (R04432, EC 1.3.8.1). Catalysed by butyryl-CoA dehydrogenase: X969_06975.
Propenoyl-CoA <=> 3-Hydroxypropionyl-CoA. 3-Hydroxypropionyl-CoA <=> Propenoyl-CoA + H2O (R03045, EC 4.2.1.17). Catalysed by enoyl-CoA hydratase: X969_12770, X969_06980; 3-hydroxyacyl-CoA dehydrogenase / enoyl-CoA hydratase / 3-hydroxybutyryl-CoA epimerase / enoyl-CoA isomerase: fadB (X969_06565).
3-Oxopropanoate => Acetyl-CoA. 3-Oxopropanoate + CoA + NAD+ <=> Acetyl-CoA + CO2 + NADH + H+ (R00705, EC 1.2.1.18, 1.2.1.27). Catalysed by malonate-semialdehyde dehydrogenase (acetylating) / methylmalonate-semialdehyde dehydrogenase: X969_01415, X969_22225.
3-Oxopropanoate => Acetyl-CoA. 3-Oxopropanoate + CoA + NADP+ <=> Acetyl-CoA + CO2 + NADPH + H+ (R00706, EC 1.2.1.18). Catalysed by malonate-semialdehyde dehydrogenase (acetylating) / methylmalonate-semialdehyde dehydrogenase: X969_01415, X969_22225.
Propanoyl-CoA <=> Propionyladenylate. Propionyladenylate + CoA <=> AMP + Propanoyl-CoA (R00926, EC 6.2.1.1, 6.2.1.17). Catalysed by acetyl-CoA synthetase: X969_06960, X969_22430, X969_18450; propionyl-CoA synthetase: prpE (X969_10835), X969_07615.
Propionyladenylate <=> Propanoate. ATP + Propanoate <=> Diphosphate + Propionyladenylate (R01354, EC 6.2.1.1, 6.2.1.17). Catalysed by acetyl-CoA synthetase: X969_06960, X969_22430, X969_18450; propionyl-CoA synthetase: prpE, X969_07615.
Propanoate <=> Propanoyl-CoA. ATP + Propanoate + CoA <=> ADP + Orthophosphate + Propanoyl-CoA (R00920, EC 6.2.1.13). Catalysed by acetate---CoA ligase (ADP-forming): X969_15350.
Propanoyl phosphate <=> Propanoyl-CoA. Propanoyl-CoA + Orthophosphate <=> Propanoyl phosphate + CoA (R00921, EC 2.3.1.8). Catalysed by phosphate acetyltransferase: X969_02375.
Thiamin diphosphate + 2-Oxobutanoate => 2-(alpha-Hydroxypropyl)thiamine diphosphate. 2-Oxobutanoate + Thiamin diphosphate <=> 2-(alpha-Hydroxypropyl)thiamine diphosphate + CO2 (R10996, EC 1.2.4.4). Catalysed by 2-oxoisovalerate dehydrogenase E1 component subunit alpha: X969_18285; 2-oxoisovalerate dehydrogenase E1 component subunit beta: X969_18290.
2-(alpha-Hydroxypropyl)thiamine diphosphate + Enzyme N6-(lipoyl)lysine <=> Enzyme N6-(S-propyldihydrolipoyl)lysine + Thiamin diphosphate (R10997, EC 1.2.4.4). Catalysed by 2-oxoisovalerate dehydrogenase E1 component subunit alpha: X969_18285; 2-oxoisovalerate dehydrogenase E1 component subunit beta: X969_18290.
Enzyme N6-(S-propyldihydrolipoyl)lysine => Enzyme N6-(dihydrolipoyl)lysine + Propanoyl-CoA. Propanoyl-CoA + Enzyme N6-(dihydrolipoyl)lysine <=> CoA + Enzyme N6-(S-propyldihydrolipoyl)lysine (R10998, EC 2.3.1.168). Catalysed by 2-oxoisovalerate dehydrogenase E2 component (dihydrolipoyl transacylase): X969_18295.
Enzyme N6-(dihydrolipoyl)lysine => Enzyme N6-(lipoyl)lysine. Enzyme N6-(dihydrolipoyl)lysine + NAD+ <=> Enzyme N6-(lipoyl)lysine + NADH + H+ (R07618, EC 1.8.1.4). Catalysed by dihydrolipoyl dehydrogenase: X969_25785, X969_17155, X969_18300.
3-Oxopropanoate <=> beta-Alanine. L-Alanine + 3-Oxopropanoate <=> Pyruvate + beta-Alanine (R00907, EC 2.6.1.18). Catalysed by beta-alanine--pyruvate transaminase: X969_01410.
Acetyl-CoA => Malonyl-CoA. ATP + Acetyl-CoA + HCO3- <=> ADP + Orthophosphate + Malonyl-CoA (R00742, EC 6.4.1.2). Catalysed by acetyl-CoA carboxylase, biotin carboxylase subunit: X969_01215; acetyl-CoA carboxylase carboxyl transferase subunit alpha: X969_04185; acetyl-CoA carboxylase carboxyl transferase subunit beta: X969_05920; acetyl-CoA carboxylase biotin carboxyl carrier protein: X969_01220.
(S)-Methylmalonate semialdehyde => Propanoyl-CoA. (S)-Methylmalonate semialdehyde + CoA + NAD+ <=> Propanoyl-CoA + CO2 + NADH + H+ (R00935, EC 1.2.1.27). Catalysed by malonate-semialdehyde dehydrogenase (acetylating) / methylmalonate-semialdehyde dehydrogenase: X969_01415, X969_22225.
Succinate <=> Succinyl-CoA. ATP + Succinate + CoA <=> ADP + Orthophosphate + Succinyl-CoA (R00405, EC 6.2.1.5). Catalysed by succinyl-CoA synthetase alpha subunit: X969_17145; succinyl-CoA synthetase beta subunit: sucC (X969_17150).
Hydroxyacetone => Propane-1,2-diol. Propane-1,2-diol + NAD+ <=> Hydroxyacetone + NADH + H+ (R10717, EC 1.1.1.6). Catalysed by glycerol dehydrogenase: X969_09520, X969_09535.
(S)-Lactaldehyde <=> Methylglyoxal. (S)-Lactaldehyde + NAD+ <=> Methylglyoxal + NADH + H+ (R10715, EC 1.1.1.6). Catalysed by glycerol dehydrogenase: X969_09520, X969_09535.

[Modules complete in this genome]
Methylcitrate cycle (M00982)
